Type V secretion system in Leadbettera azotonutricia ZAS-9

Genome GCF_000214355.1 (Spirochaetota); 1 of 4 orthologous groups present.

- TamB, Autotransporter translocation and assembly protein TamB (COG2911): TREAZ_RS08380 (WP_169312623.1, 1491 aa)
Not found in this genome: FhaC (COG2831), Hia (COG5295), EstA (COG5571)
